L-threonine degradation via oxydo-reductase pathway in Vibrio halioticoli NBRC 102217

Class: Amino-acid degradation. Proteins placed by automatic annotation (unreviewed entries).

Sub-pathway: glycine from L-threonine
Step 1 of 2: L-threonine 3-dehydrogenase (EC 1.1.1.103). Genes: tdh (VHA01S_024_00460, V5FIK3)
  L-threonine + NAD(+) = (2S)-2-amino-3-oxobutanoate + NADH + H(+) [RHEA:13161]
Step 2 of 2: glycine C-acetyltransferase (EC 2.3.1.29). Genes: kbl (VHA01S_024_00450, V5HK67)
  glycine + acetyl-CoA = (2S)-2-amino-3-oxobutanoate + CoA [RHEA:20736]
